Pathway: alpha-Linolenic acid metabolism - Photobacterium sp. CCB-ST2H9
KEGG pathway phot00592
Organism: Photobacterium sp. CCB-ST2H9 (Prokaryotes > Bacteria > other Gammaproteobacteria > Photobacterium)
Projected from a reference pathway through KEGG orthologs, so not all of it need apply to this organism.
Only part of this genome's gene assignments is listed here.
Class: Metabolism > Lipid metabolism

Reactions
- 3-Oxo-OPC8-CoA => OPC6-CoA. OPC6-CoA + Acetyl-CoA <=> CoA + 3-Oxo-OPC8-CoA (R07891, EC 2.3.1.16). Catalysed by acetyl-CoA acyltransferase: fadA (L4174_000090), fadI (L4174_004585).
- 3-Oxo-OPC6-CoA => OPC4-CoA. OPC4-CoA + Acetyl-CoA <=> CoA + 3-Oxo-OPC6-CoA (R07895, EC 2.3.1.16). Catalysed by acetyl-CoA acyltransferase: fadA, fadI.
- 3-Oxo-OPC4-CoA => (+)-7-Isojasmonic acid CoA. (+)-7-Isojasmonic acid CoA + Acetyl-CoA <=> CoA + 3-Oxo-OPC4-CoA (R07899, EC 2.3.1.16). Catalysed by acetyl-CoA acyltransferase: fadA, fadI.
